L-proline degradation into L-glutamate in Yoonia rosea

Class: Amino-acid degradation. Proteins placed by automatic annotation (unreviewed entries).

Sub-pathway: L-glutamate from L-proline
Step 2 of 2: L-glutamate gamma-semialdehyde dehydrogenase (EC 1.2.1.88); proline dehydrogenase (EC 1.5.5.2). Genes: SAMN05421665_1785 (A0A1R3X0B8)
  L-glutamate 5-semialdehyde + NAD(+) + H2O = L-glutamate + NADH + 2 H(+) [RHEA:30235]
  L-proline + a quinone = (S)-1-pyrroline-5-carboxylate + a quinol + H(+) [RHEA:23784]
